Glycogen biosynthesis in Colletotrichum tanaceti

Class: Glycan biosynthesis. Proteins placed by automatic annotation (unreviewed entries).

Member: glycogen(starch) synthase (EC 2.4.1.11). Genes: gsy-1 (CTA1_1042, A0A4U6XKZ7)
  [(1->4)-alpha-D-glucosyl](n) + UDP-alpha-D-glucose = [(1->4)-alpha-D-glucosyl](n+1) + UDP + H(+) [RHEA:18549]
Other members. Genes: gbeA (CTA1_6614, A0A4U6X5S4), celB (CTA1_2442, A0A4U6XB94)
